Tyrosine metabolism - Filifactor alocis
KEGG pathway faa00350
Organism: Filifactor alocis (Prokaryotes > Bacteria > Clostridia > Filifactor)
Projected from a reference pathway through KEGG orthologs, so not all of it need apply to this organism.
Only part of this genome's gene assignments is listed here.
Class: Metabolism > Amino acid metabolism

Reactions
* L-Tyrosine <=> 3-(4-Hydroxyphenyl)pyruvate. L-Tyrosine + 2-Oxoglutarate <=> 3-(4-Hydroxyphenyl)pyruvate + L-Glutamate (R00734, EC 2.6.1.1). Catalysed by aspartate aminotransferase: HMPREF0389_00493, HMPREF0389_00952, HMPREF0389_01442.
